3-chlorocatechol degradation in Burkholderia latens

Class: Aromatic compound metabolism. Proteins placed by automatic annotation (unreviewed entries).

Other members. Genes: F7R21_19575 (A0A6H9SR58), F7R21_20070 (A0A6H9SX22)
